chlorophyll a degradation II

Organism: Zea mays Ki3
Source: MaizeGDB_E2P2_Ki3 E2P2 pathway table (computationally predicted pathway/genome database)

Identifier: PWY-6927
Pathway class: Chlorophyll a Degradation
Linked pathways: chlorophyll a -> chlorophyll cycle
Evidence in the reference record: computational

Summary (from the reference record of this pathway):
General Background Chlorophyll degradation, corresponding to the loss of green color, is an integral part of leaf senescence and fruit ripening [PMID 16113212, 15012204, 10767575, 12675736]. Chlorophyll degradation may follow one of two routes, likely depending on the physiogical context in which it occurs. This pathway, chlorophyll a degradation II, begins in the chloroplast and may be the primary route for chlorophyll degradation in senescing leaves in Arabidopsis thaliana col and other species, such as broccoli (Brassica oleracea) [PMID 19304936, 20727617]. Meanwhile, the chlorophyll a degradation I pathway may be cytosolic and may operate during fruit senescence and in response to pathogens and wounding [PMID 15598807, 18633118]. Both of these pathways appear to lead to the production of a colourless, blue-fluorescing intermediate (primary fluorescent chlorophyll catabolite or pFCC) via the formation of a red chlorophyll catabolite (RCC). Following export of pFCC from the chloroplast, the final steps of chlorophyll catabolism are species-specific and involve a diversity of modifications of pFCC before the catabolites are finally stored in the vacuole in the form of a nonfluorescent chlorophyll catabolite, or NCCs [PMID 15012204, 16448336]. NCCs share a common tetrapyrrolic skeleton with an oxygenolytically opened porphyrin macrocycle, with peripheral, species-specific modification at several side chains within different NCCs. The final conversion of modified FCCs to NCCs is a non-enzymatic reaction catalyzed by the acidic vacuolar pH. About This Pathway In this route of chlorophyll degradation, the magnesium is removed from chlorophyll a prior to the dephytylation step. The first enzyme in this pathway has not been discovered to date, but the pheophyinase (PPH) enzyme catalyzing the second reaction in Arabidopsis thaliana col has been identified and characterized [PMID 19304936]. Evidence for this alternative route was collected after it was observed that the two chlorophyllases that catalyze the first step of the chlorophyll a degradation I variant pathway are not required for chlorophyll breakdown during leaf senescence in Arabidopsis thaliana col [PMID 17996203]. It was also noted that PPH transcript levels are upregulated in senescing Arabidopsis leaves [PMID 19304936]. The next two steps, which are shared by both variant pathways, are decisive in the loss of green colour. The ring-opening of, and production of the first identifiable colourless product pFCC from pheophorbide a requires two proteins from gerontoplasts membranes and stroma. Opening of the ring through oxygenolysis of pheophorbide a is catalyzed by the membrane-localized, nonheme iron-containing monooxygenase, pheophorbide a oxygenase (PaO) which yields red bilin RCC. This compound is channeled to RCCR which further reduces it to form pFCC. Both enzymes use reduced ferredoxin as immediate electron donor [PMID 15012204].

Reaction steps:
1. chlorophyll a + 3 H+ => pheophytin a + Mg2+ (EC 4.99.1.10; RXN-8378)
   no enzyme is linked to this step in the database
2. pheophytin a + H2O => pheophorbide a + phytol + 2 H+ (EC 3.1.1.14; RXN-8357)
   enzyme: chlorophyllase, encoded by Zm00029ab040390, Zm00029ab049520, Zm00029ab322400
3. pheophorbide a + dioxygen + 2 reduced ferredoxin [iron-sulfur] cluster + 2 H+ => epoxypheophorbide a + H2O + 2 oxidized ferredoxin [iron-sulfur] cluster (RXN-17252)
   no enzyme is linked to this step in the database
4. epoxypheophorbide a + H2O => red chlorophyll catabolite (RXN-17253; spontaneous)
5. red chlorophyll catabolite + 2 reduced ferredoxin [iron-sulfur] cluster + 2 H+ => primary fluorescent chlorophyll catabolite + 2 oxidized ferredoxin [iron-sulfur] cluster (EC 1.3.7.12; RXN-7741)
   enzyme: red chlorophyll catabolite reductase, encoded by Zm00029ab028640

Genes (4): Zm00029ab040390, Zm00029ab049520, Zm00029ab322400, Zm00029ab028640
